A KEGG organism pathway
Organism: Bucephala clangula (common goldeneye) (Eukaryotes > Animals > Birds > Anseriformes)
The steps and any description are KEGG's general ones. This genome's genes are matched to them by orthology.
Only part of this genome's gene assignments is listed here.

## Genes
- PFKP (308443568): 6-phosphofructokinase 1 [K00850; EC 2.7.1.11]
- PFKL (308447025): 6-phosphofructokinase 1 [K00850; EC 2.7.1.11]
- PFKM (308453975): 6-phosphofructokinase 1 [K00850; EC 2.7.1.11]
- EXOSC2 (308451217): exosome complex component RRP4 [K03679]
- EXOSC8 (308450023): exosome complex component RRP43 [K12586]
- MPHOSPH6 (308448416): M-phase phosphoprotein 6, animal type [K12593]
- SKIC3 (308455538): superkiller protein 3 [K12600]
- SKIC8 (308448029): WD repeat-containing protein 61 [K12602]
- CNOT1 (308448547): CCR4-NOT transcription complex subunit 1 [K12604]
- PATL1 (308444784): DNA topoisomerase 2-associated protein PAT1 [K12617]
- XRN2 (308453468): 5'-3' exoribonuclease 2 [K12619; EC 3.1.13.-]
- LSM3 (308447588): U6 snRNA-associated Sm-like protein LSm3 [K12622]
- LSM4 (308453267): U6 snRNA-associated Sm-like protein LSm4 [K12623]
- LSM5 (308443828): U6 snRNA-associated Sm-like protein LSm5 [K12624]
- LSM6 (308442961): U6 snRNA-associated Sm-like protein LSm6 [K12625]
- LSM7 (308453304): U6 snRNA-associated Sm-like protein LSm7 [K12626]
- LSM8 (308442297): U6 snRNA-associated Sm-like protein LSm8 [K12627]
- PABPC1 (308441341): polyadenylate-binding protein [K13126]
- PABPC1L (308449970): polyadenylate-binding protein [K13126]
- PABPC4 (308452495): polyadenylate-binding protein [K13126]

This pathway is RNA degradation - Bucephala clangula (common goldeneye).
KEGG pathway bcla03018
Class: Genetic Information Processing > Folding, sorting and degradation
